Other glycan degradation - Momordica charantia (bitter melon)
KEGG pathway mcha00511
Organism: Momordica charantia (bitter melon) (Eukaryotes > Plants > Eudicots > Cucumber family)
Projected from a reference pathway through KEGG orthologs, so not all of it need apply to this organism.
Class: Metabolism > Glycan biosynthesis and metabolism

[Genes]
* 111010223: uncharacterized protein LOC111010223 isoform X1 [K01190; EC 3.2.1.23]
* BGAL17 (111016956): beta-galactosidase 17 isoform X1 [K12309; EC 3.2.1.23]
* HEXO1 (111010081): beta-hexosaminidase 1 [K12373; EC 3.2.1.52]
* HEXO3 (111018207): beta-hexosaminidase 3 [K12373; EC 3.2.1.52]
* HEXO2 (111020941): beta-hexosaminidase 2 [K12373; EC 3.2.1.52]
* 111005516: alpha-mannosidase-like [K01191; EC 3.2.1.24]
* 111005563: alpha-mannosidase [K01191; EC 3.2.1.24]
* 111011824: probable alpha-mannosidase At5g13980 [K01191; EC 3.2.1.24]
* ENGASE85A (111015965): cytosolic endo-beta-N-acetylglucosaminidase 1-like [K01227; EC 3.2.1.96]
* FUC1 (111011073): alpha-L-fucosidase 1 [K01206; EC 3.2.1.51]
* 111022715: alpha-L-fucosidase 1-like [K01206; EC 3.2.1.51]
* FUC95A (111017688): alpha-L-fucosidase 2 [K15923; EC 3.2.1.51]
* 111011702: probable isoaspartyl peptidase/L-asparaginase 3 isoform X1 [K01444; EC 3.5.1.26]
* 111009663: non-lysosomal glucosylceramidase [K17108; EC 3.2.1.45]
* 111012118: non-lysosomal glucosylceramidase-like isoform X1 [K17108; EC 3.2.1.45]
* 111025233: non-lysosomal glucosylceramidase isoform X1 [K17108; EC 3.2.1.45]
